Target: A6IX95
Organism: Rattus norvegicus (translated from human by orthology)
Evidence: text mining, prediction, high-throughput screens or automatic expansion of pathway diagrams; not curated as such by hand
Identifier: A6IX95

Text-mined or predicted regulation:
- Transcription factors without a cited paper, each regulates transcription of A6IX95: A0A8I5ZMQ8 [PAZAR, DoRothEA confidence D]